# Biosynthesis of various plant secondary metabolites - Agrobacterium pusense CFBP5875
KEGG pathway rpus00999
Organism: Agrobacterium pusense CFBP5875 (Prokaryotes > Bacteria > Alphaproteobacteria > Agrobacterium)
Projected from a reference pathway through KEGG orthologs, so not all of it need apply to this organism.
Class: Metabolism > Biosynthesis of other secondary metabolites

Reactions:
  L-Methionine => S-Adenosyl-L-methionine. Orthophosphate + Diphosphate + S-Adenosyl-L-methionine <=> ATP + L-Methionine + H2O (R00177, EC 2.5.1.6). Catalysed by S-adenosylmethionine synthetase: CFBP5875_00190.
  cis-beta-D-Glucosyl-2-hydroxycinnamate => cis-2-Hydroxycinnamate. cis-beta-D-Glucosyl-2-hydroxycinnamate + H2O <=> cis-2-Hydroxycinnamate + D-Glucose (R04998, EC 3.2.1.21). Catalysed by beta-glucosidase: CFBP5875_15230.
  3-Dehydroshikimate => 3,5-Dehydroshikimate. 3-Dehydroshikimate + NADP+ <=> 3,5-Dehydroshikimate + NADPH + H+ (R12885, EC 1.1.1.25). Catalysed by shikimate dehydrogenase: CFBP5875_12605.
